# Vancomycin resistance - Staphylococcus ureilyticus
KEGG pathway sury01502
Organism: Staphylococcus ureilyticus (Prokaryotes > Bacteria > Bacilli > Staphylococcus)
The steps and any description are KEGG's general ones. This genome's genes are matched to them by orthology.
Class: Human Diseases > Drug resistance: antimicrobial

Genes
MUA21_08675: D-alanine--D-alanine ligase [K01921; EC 6.3.2.4]
MUA21_05760: alanine racemase [K01775; EC 5.1.1.1]
alr (MUA21_08640): alanine racemase [K01775; EC 5.1.1.1]
MUA21_08670: UDP-N-acetylmuramoyl-tripeptide--D-alanyl-D-alanine ligase [K01929; EC 6.3.2.10]
mraY (MUA21_04295): phospho-N-acetylmuramoyl-pentapeptide-transferase [K01000; EC 2.7.8.13]
MUA21_05890: undecaprenyldiphospho-muramoylpentapeptide beta-N-acetylglucosaminyltransferase [K02563; EC 2.4.1.227]
MUA21_00585: M15 family metallopeptidase [K07260; EC 3.4.17.14]
